Organism: Camellia sinensis
Source: TeaCyc enzyme list, placed on PMN pathways by enzyme name (computationally predicted pathway/genome database)

Reactions in order:
1. 3 (E)-4-coumaroyl-CoA + spermidine => 3 H+ + tricoumaroyl spermidine + 3 coenzyme A (EC 2.3.1.M34)
   enzyme: spermidine:4-coumaroyl-CoA N-acyltransferase, encoded by CSS0042802, CSS0000338, CSS0001020, CSS0004436, CSS0005445, CSS0026810, CSS0007718, CSS0045346, CSS0045486, CSS0036011, CSS0014899
2. tricoumaroyl spermidine + 3 reduced two electron carrier + 3 dioxygen => tricaffeoyl spermidine + 3 oxidized electron carrier + 3 H2O (EC 1.14.99)
   no enzyme is linked to this step in the database
3. 3 (E)-caffeoyl-CoA + spermidine => 3 H+ + 3 coenzyme A + tricaffeoyl spermidine (EC 2.3.1.M34)
   enzyme: spermidine:caffeoyl-CoA N-acyltransferase, encoded by CSS0042802, CSS0000338, CSS0001020, CSS0004436, CSS0005445, CSS0026810, CSS0007718, CSS0045346, CSS0045486, CSS0036011, CSS0014899
4. 3 S-adenosyl-L-methionine + tricaffeoyl spermidine => 3 H+ + triferuloyl spermidine + 3 S-adenosyl-L-homocysteine (EC 2.1.1)
   no enzyme is linked to this step in the database
   follows step 2
5. 3 feruloyl-CoA + spermidine => 3 H+ + 3 coenzyme A + triferuloyl spermidine (EC 2.3.1.M34)
   enzyme: spermidine:feruloyl-CoA N-acyltransferase, encoded by CSS0042802, CSS0000338, CSS0001020, CSS0004436, CSS0005445, CSS0026810, CSS0007718, CSS0045346, CSS0045486, CSS0036011, CSS0014899
6. triferuloyl spermidine + 3 dioxygen + 3 reduced two electron carrier => trihydroxyferuloyl spermidine + 3 H2O + 3 oxidized electron carrier (EC 1.14.99)
   no enzyme is linked to this step in the database
   follows step 4
7. S-adenosyl-L-methionine + trihydroxyferuloyl spermidine => H+ + dihydroxyferuloyl-sinapoyl spermidine + S-adenosyl-L-homocysteine (EC 2.1.1)
   no enzyme is linked to this step in the database

Genes (11): CSS0042802, CSS0000338, CSS0001020, CSS0004436, CSS0005445, CSS0026810, CSS0007718, CSS0045346, CSS0045486, CSS0036011, CSS0014899

Pathway name: spermidine hydroxycinnamic acid conjugates biosynthesis

Identifier: PWY-6442
Synonyms: spermidine phenylpropanoid conjugates biosynthesis; polyamine conjugates biosynthesis
Pathway class: Nitrogen-Containing Secondary Compound Biosynthesis
Evidence in the reference record: experimental
References: PMID 19077165, 19762055

Summary (from the reference record of this pathway):
Polyamine hydroxycinnamic acid conjugates (polyamine phenylpropanoid conjugates) belong to the larger group of hydroxycinnamic acid amides. Polyamine conjugates have been identified in flowers of many plant species. Their exact role has not been proved. They may offer pollen grains protection against environmental stresses such as UV irradiation as well as pathogen attack. The accumulation of polyamine conjugates in pollen has also been associated with fertility. Dihydroxyferuloyl-sinapoyl spermidine is the predominant polyamine conjugate found in Arabidopsis flowers buds [PMID 19077165]. The biosynthetic pathway leading to this spermidine conjugate has only been proposed recently. Biochemical and genetic data demonstrated the involvement of a spermidine hydroxycinnamoyl transferase (SHT), an O-methyltransferase (TSM1), and a cytochrome P450 monooxygenase (CYP98A8). Similar gene expression profiles were found for SHT, TSM1 and CYP98A8.
